Organism: Spirodela polyrhiza
Source: MapMan bin assignment (MapMan store resource 545)

Component DDR (4):
spipo0g0077400, spipo14g0041400, spipo2g0060900, spipo2g0061000

Component DDW (1):
spipo4g0072500

MapMan bin: Chromatin organisation > nucleosome remodeling > ISWI chromatin remodeling complexes > ISWI-CDD complex
Identifier: 12.4.2.4
Parent bin: Chromatin organisation > nucleosome remodeling > ISWI chromatin remodeling complexes
Child terms with annotated genes: Chromatin organisation > nucleosome remodeling > ISWI chromatin remodeling complexes > ISWI-CDD complex > component DDR (4); Chromatin organisation > nucleosome remodeling > ISWI chromatin remodeling complexes > ISWI-CDD complex > component DDW (1)
